Organism: Amborella trichopoda
Source: MapMan bin assignment (PLAZA 5.0)

Genes assigned to this bin (1):
- ATR0559G340

MapMan bin: Protein translocation > chloroplast > outer envelope TOC translocation system > translocation channel (Toc75-III)
Identifier: 23.1.2.1
Parent bin: Protein translocation > chloroplast > outer envelope TOC translocation system
